Organism: Triticum dicoccoides
Source: MapMan bin assignment (PLAZA 5.0)

Genes assigned to this bin (2):
- LOC119337676 (peroxisome biogenesis protein 2-like)
- LOC119329300 (peroxisome biogenesis protein 2-like)

MapMan bin: Protein translocation > peroxisome > importomer translocation system > receptor polyubiquitination system > component Pex2
Identifier: 23.4.1.4.1
Parent bin: Protein translocation > peroxisome > importomer translocation system > receptor polyubiquitination system
